Protein export - Magnetospira sp. QH-2
KEGG pathway magq03060
Organism: Magnetospira sp. QH-2 (Prokaryotes > Bacteria > Alphaproteobacteria > Magnetospira)
The steps and any description are KEGG's general ones. This genome's genes are matched to them by orthology.
Class: Genetic Information Processing > Folding, sorting and degradation

Genes:
* secY (MGMAQ_2735): Preprotein translocase secY subunit [K03076]
* secE (MGMAQ_2771): Preprotein translocase subunit secE [K03073]
* MGMAQ_2061: Putative Protein-export membrane protein. [secG] [K03075]
* secD (MGMAQ_1103): Protein-export membrane protein secD [K03072]
* secF (MGMAQ_1104): Protein-export membrane protein secF [K03074]
* yajC (MGMAQ_1102): protein translocase subunit YajC [K03210]
* yidC (MGMAQ_0122): membrane insertion protein yidC (oxaA) [K03217]
* secA (MGMAQ_2798): Preprotein translocase secA subunit [K03070; EC 7.4.2.8]
* secB (MGMAQ_3821): protein-export protein SecB [K03071]
* ffh (MGMAQ_0599): 4.5S-RNP protein, GTP-binding export factor, part of signal recognition particle with 4.5 RNA [K03106; EC 3.6.5.4]
* MGMAQ_misc_RNA_6: SRP_bact [K01983]
* ftsY (MGMAQ_0594): Cell division transporter substrate-binding protein FtsY (Signal recognition particle receptor) [K03110]
* tatAE (MGMAQ_1725): TatABCE protein translocation system subunit. Sec-independent protein translocase protein TatA/E [K03116]
* tatB (MGMAQ_1726): TatABCE protein translocation system subunit TatB [K03117]
* tatC (MGMAQ_1727): TatABCE protein translocation system subunit [K03118]
* lepB (MGMAQ_1665): Signal peptidase I (SPase I) (Leader peptidase I) [K03100; EC 3.4.21.89]
* lspA (MGMAQ_0311): prolipoprotein signal peptidase II (peptidase A8) [K03101; EC 3.4.23.36]
